A KEGG organism pathway
Organism: Mirounga angustirostris (Northern elephant seal) (Eukaryotes > Animals > Mammals > Carnivora)
Derived from the reference map by orthology, which does not show that the pathway is active here.
Only part of this genome's gene assignments is listed here.

## Interactions and regulation (reference wiring, genes placed by orthology)
- Key: -> activation, -| inhibition, => induced expression, =| repressed expression, --- binding, -+- dissociation, ..> indirect effect, -/- lost interaction, ... state change.
- HGS --- TSG101
- TNPO3 --- CPSF6/CPSF7
- CPSF6/CPSF7 --- TNPO3

## Genes
- FURIN (123860865): furin [K01349; EC 3.4.21.75]
- 123833871: C-C chemokine receptor type 5 [K04180]
- CXCR4 (123839456): C-X-C chemokine receptor type 4 [K04189]
- CREBBP (123840670): E1A/CREB-binding protein [K04498; EC 2.3.1.48]
- EP300 (123843217): E1A/CREB-binding protein [K04498; EC 2.3.1.48]
- KAT2A (123853992): histone acetyltransferase [K06062; EC 2.3.1.48]
- KAT2B (123863857): histone acetyltransferase [K06062; EC 2.3.1.48]
- 123844020: T-cell surface glycoprotein CD4 [K06454]
- BST2 (123833948): bone marrow stromal cell antigen 2 [K06731]
- PIN1 (123834110): peptidyl-prolyl cis-trans isomerase NIMA-interacting 1 [K09578; EC 5.2.1.8]
- MAP1S (123833943): microtubule-associated protein 1 [K10429]
- MAP1B (123858902): microtubule-associated protein 1 [K10429]
- MAP1A (123861280): microtubule-associated protein 1 [K10429]
- SMARCB1 (123852852): SWI/SNF-related matrix-associated actin-dependent regulator of chromatin subfamily B member 1 [K11648]
- HGS (123853666): hepatocyte growth factor-regulated tyrosine kinase substrate [K12182]
- TSG101 (123857313): ESCRT-I complex subunit TSG101 [K12183]
- CHMP6 (123853686): charged multivesicular body protein 6 [K12195]
- PDCD6IP (123840368): programmed cell death 6-interacting protein isoform X1 [K12200]
- XPO1 (123851266): exportin-1 [K14290]
- NUP153 (123837424): nuclear pore complex protein Nup153 [K14296]
- CPSF6 (123843520): cleavage and polyadenylation specificity factor subunit 6/7 [K14398]
- CPSF7 (123857093): cleavage and polyadenylation specificity factor subunit 6/7 [K14398]
- MX1 (123863169): interferon-induced GTP-binding protein Mx [K14754]
- MX2 (123863170): interferon-induced GTP-binding protein Mx [K14754]
- SUPT4H1 (123854180): transcription elongation factor SPT4 [K15171]
- SUPT5H (123855654): transcription elongation factor SPT5 [K15172]
- NELFA (123848774): negative elongation factor A [K15179]
- CCNT2 (123839471): cyclin T [K15188]
- CCNT1 (123843794): cyclin T [K15188]
- TNPO3 (123835326): transportin-3 [K15436]
- BICD1 (123843859): protein bicaudal D [K18739]
- BICD2 (123849474): protein bicaudal D [K18739]
- SAMHD1 (123852102): deoxynucleoside triphosphate triphosphohydrolase SAMHD1 [K22544; EC 3.1.5.-]
- MDFIC (123835373): MyoD family inhibitor domain-containing protein [K27688]

Name of this pathway: Viral life cycle - HIV-1 - Mirounga angustirostris (Northern elephant seal)
KEGG pathway mano03250
Class: Genetic Information Processing > Information processing in viruses
